# Glutathione metabolism - Methylophaga marina
KEGG pathway mmaf00480
Organism: Methylophaga marina (Prokaryotes > Bacteria > other Gammaproteobacteria > Methylophaga)
Genes are placed on KEGG's reference pathway by orthology. The organism may not use every step.
Class: Metabolism > Metabolism of other amino acids

## Glutathione biosynthesis, glutamate => glutathione (module M00118, complete in this genome)
1. L-Glutamate => gamma-L-Glutamyl-L-cysteine. ATP + L-Glutamate + L-Cysteine <=> ADP + Orthophosphate + gamma-L-Glutamyl-L-cysteine (R00894, EC 6.3.2.2). Catalysed by glutamate---cysteine ligase: GCM100_18040.
2. gamma-L-Glutamyl-L-cysteine => Glutathione. ATP + gamma-L-Glutamyl-L-cysteine + Glycine <=> ADP + Orthophosphate + Glutathione (R00497, EC 6.3.2.3). Catalysed by glutathione synthase: gshB (GCM100_12160).

## Further reactions
* Glutathione => Glutathione disulfide. Hydrogen peroxide + 2 Glutathione <=> Glutathione disulfide + 2 H2O (R00274, EC 1.11.1.9). Catalysed by glutathione peroxidase: GCM100_14130.
* Glutathione => Cys-Gly + L-Glutamate. Glutathione + H2O <=> Cys-Gly + L-Glutamate (R00494, EC 3.4.19.13). Catalysed by gamma-glutamyltranspeptidase / glutathione hydrolase: GCM100_07360.
* Cys-Gly => Glycine + L-Cysteine. Cys-Gly + H2O <=> L-Cysteine + Glycine (R00899, EC 3.4.11.1, 3.4.11.2). Catalysed by leucyl aminopeptidase: pepA (GCM100_03890); aminopeptidase N: pepN (GCM100_27970).
* Glutathione + L-Amino acid => (5-L-Glutamyl)-L-amino acid + Cys-Gly. Glutathione + L-Amino acid <=> Cys-Gly + (5-L-Glutamyl)-L-amino acid (R01262, EC 2.3.2.2). Catalysed by gamma-glutamyltranspeptidase / glutathione hydrolase: GCM100_07360.
* RX + Glutathione => R-S-Glutathione. RX + Glutathione <=> Halide + R-S-Glutathione (R03522, EC 2.5.1.18). Catalysed by glutathione S-transferase: GCM100_30260.
* R-S-Glutathione => R-S-Cysteinylglycine + L-Glutamate. R-S-Glutathione + H2O <=> R-S-Cysteinylglycine + L-Glutamate (R03916, EC 2.3.2.2). Catalysed by gamma-glutamyltranspeptidase / glutathione hydrolase: GCM100_07360.
* R-S-Cysteinylglycine => S-Substituted L-cysteine + Glycine. R-S-Cysteinylglycine + H2O <=> S-Substituted L-cysteine + Glycine (R04951, EC 3.4.11.1, 3.4.11.2). Catalysed by leucyl aminopeptidase: pepA; aminopeptidase N: pepN.
* Glutathione => Glutathione disulfide. 2 Glutathione + ROOH <=> Glutathione disulfide + H2O + ROH (R12578, EC 1.11.1.27). Catalysed by glutaredoxin/glutathione-dependent peroxiredoxin: GCM100_25560.
* NADP+ => NADPH. Isocitrate + NADP+ <=> 2-Oxoglutarate + CO2 + NADPH + H+ (R00267, EC 1.1.1.42). Catalysed by isocitrate dehydrogenase: icd (GCM100_01200).
* NADP+ => NADPH. 6-Phospho-D-gluconate + NADP+ <=> D-Ribulose 5-phosphate + CO2 + NADPH + H+ (R01528, EC 1.1.1.44). Catalysed by 6-phosphogluconate dehydrogenase: gnd (GCM100_20230).
* NADP+ => NADPH. beta-D-Glucose 6-phosphate + NADP+ <=> D-Glucono-1,5-lactone 6-phosphate + NADPH + H+ (R02736, EC 1.1.1.363, 1.1.1.49). Catalysed by glucose-6-phosphate 1-dehydrogenase: zwf (GCM100_23030).
* Putrescine => Spermidine. S-Adenosylmethioninamine + Putrescine <=> 5'-Methylthioadenosine + Spermidine (R01920, EC 2.5.1.16). Catalysed by spermidine synthase: speE (GCM100_02890).
* Cadaverine => Aminopropylcadaverine. S-Adenosylmethioninamine + Cadaverine <=> 5'-Methylthioadenosine + Aminopropylcadaverine (R08359, EC 2.5.1.16). Catalysed by spermidine synthase: speE.

## Compounds on the reference map, across all species
NADPH; NADP+; Acetyl-CoA; L-Glutamate; Glycine; Glutathione; Ascorbate; L-Ornithine; L-Cysteine; Glutathione disulfide; Putrescine; L-Amino acid; Spermidine; gamma-L-Glutamyl-L-cysteine; Spermine; RX; Cys-Gly; Cadaverine; 5-Oxoproline; Trypanothione; R-S-Glutathione; Trypanothione disulfide; Bis-gamma-glutamylcystine; (5-L-Glutamyl)-L-amino acid; Dehydroascorbate; S-Substituted L-cysteine; S-Substituted N-acetyl-L-cysteine; R-S-Cysteinylglycine; Glutathionylspermidine; Glutathionylspermine; Bis(glutathionyl)spermine; Bis(glutathionyl)spermine disulfide; Aminopropylcadaverine; Glutathionylaminopropylcadaverine; Homotrypanothione; Homotrypanothione disulfide; Tryparedoxin; Tryparedoxin disulfide

## Modules complete in this genome
* Glutathione biosynthesis, glutamate => glutathione (M00118)

## Related pathways
* Arginine biosynthesis; Alanine, aspartate and glutamate metabolism; Cysteine and methionine metabolism; Taurine and hypotaurine metabolism; Cyanoamino acid metabolism
